Gluconeogenesis in Escovopsis weberi

Class: Carbohydrate biosynthesis. Proteins placed by automatic annotation (unreviewed entries).

Member: triose-phosphate isomerase (EC 5.3.1.1). Genes: ESCO_000191 (A0A0M8MUE4)
  D-glyceraldehyde 3-phosphate = dihydroxyacetone phosphate [RHEA:18585]
Member: phosphoenolpyruvate carboxykinase (ATP) (EC 4.1.1.49). Genes: ESCO_006495 (A0A0N0RSY8)
  oxaloacetate + ATP = phosphoenolpyruvate + ADP + CO2 [RHEA:18617]
Member: pyruvate carboxylase (EC 6.4.1.1). Genes: ESCO_000868 (A0A0N0RTD5)
  hydrogencarbonate + pyruvate + ATP = oxaloacetate + ADP + phosphate + H(+) [RHEA:20844]
